Organism: Shewanella loihica PV-4. Proteins placed by automatic annotation (unreviewed entries).

Sub-pathway: L-serine from 3-phospho-D-glycerate
Step 1 of 3: phosphoglycerate dehydrogenase (EC 1.1.1.95); 2-oxoglutarate reductase (EC 1.1.1.399). Genes: Shew_3196 (A3QHW4)
  (2R)-3-phosphoglycerate + NAD(+) = 3-phosphooxypyruvate + NADH + H(+) [RHEA:12641]
  (R)-2-hydroxyglutarate + NAD(+) = 2-oxoglutarate + NADH + H(+) [RHEA:49612]
Step 2 of 3: phosphoserine transaminase (EC 2.6.1.52). Genes: serC (Shew_1950, A3QEB8)
  O-phospho-L-serine + 2-oxoglutarate = 3-phosphooxypyruvate + L-glutamate [RHEA:14329]
  4-(phosphooxy)-L-threonine + 2-oxoglutarate = (R)-3-hydroxy-2-oxo-4-phosphooxybutanoate + L-glutamate [RHEA:16573]
Step 3 of 3: phosphoserine phosphatase (EC 3.1.3.3). Genes: Shew_2810 (A3QGS8)
  O-phospho-L-serine + H2O = L-serine + phosphate [RHEA:21208]
  O-phospho-D-serine + H2O = D-serine + phosphate [RHEA:24873]

Pathway: L-serine biosynthesis (amino-acid biosynthesis) in Shewanella loihica PV-4.
